EMBL GEMs Ensifer sojae CCBAU 05684: Cell Envelope Biosynthesis
Organism: Ensifer sojae CCBAU 05684
118 reactions and 55 genes.
The model file names no subsystems; reactions are grouped by the subsystem or pathway that their identifiers have in BiGG, VMH, KEGG or MetaCyc, so a group may be only a fragment of its pathway.

1. 3-oxoacyl-[acyl-carrier-protein] reductase (n-C4:0), EC 1.1.1.100
   Acetoacetyl-ACP + H+ + NADPH <-> (3R)-3-Hydroxyacyl-[acyl-carrier protein] + NADP+  (cytosol)
   Genes: WP_034852728.1 or WP_034852771.1 or WP_034853112.1 or WP_034854244.1 or WP_034855358.1

2. 3-hydroxyacyl-[acyl-carrier-protein] dehydratase (n-C4:0), EC 4.2.1.58
   (3R)-3-Hydroxyacyl-[acyl-carrier protein] -> But-2-enoyl-[acyl-carrier protein] + H2O  (cytosol)
   Genes: WP_034850612.1 or WP_034853496.1 or WP_034854654.1

3. Enoyl-[acyl-carrier-protein] reductase (NADH) (n-C4:0), EC 2.3.1.-
   But-2-enoyl-[acyl-carrier protein] + H+ + NADH -> Butyryl-ACP (n-C4:0ACP) + NAD+  (cytosol)
   Genes: WP_034852225.1 or WP_034853494.1

4. 3-oxoacyl-[acyl-carrier-protein] synthase (n-C6:0), EC 2.3.1.86
   Butyryl-ACP (n-C4:0ACP) + H+ + Malonyl-[acyl-carrier protein] -> 3-Oxohexanoyl-[acyl-carrier protein] + Acyl carrier protein + CO2  (cytosol)
   Genes: WP_034853495.1 or WP_034854174.1 or WP_034854243.1 or WP_034857486.1

5. 3-oxoacyl-[acyl-carrier-protein] reductase (n-C6:0), EC 2.3.1.86
   3-Oxohexanoyl-[acyl-carrier protein] + H+ + NADPH <-> (R)-3-Hydroxyhexanoyl-[acyl-carrier protein] + NADP+  (cytosol)
   Genes: WP_034852728.1 or WP_034852771.1 or WP_034853112.1 or WP_034854244.1 or WP_034855358.1

6. 3-hydroxyacyl-[acyl-carrier-protein] dehydratase (n-C6:0), EC 4.2.1.59
   (R)-3-Hydroxyhexanoyl-[acyl-carrier protein] -> H2O + Trans-Hex-2-enoyl-[acyl-carrier protein]  (cytosol)
   Genes: WP_034850612.1 or WP_034853496.1 or WP_034854654.1

7. Enoyl-[acyl-carrier-protein] reductase (NADH) (n-C6:0), EC 2.3.1.-
   H+ + NADH + Trans-Hex-2-enoyl-[acyl-carrier protein] -> Hexanoyl-ACP (n-C6:0ACP) + NAD+  (cytosol)
   Genes: WP_034852225.1 or WP_034853494.1

8. 3-oxoacyl-[acyl-carrier-protein] synthase (n-C8:0), EC 2.3.1.86
   H+ + Hexanoyl-ACP (n-C6:0ACP) + Malonyl-[acyl-carrier protein] -> 3-Oxooctanoyl-[acyl-carrier protein] + Acyl carrier protein + CO2  (cytosol)
   Genes: WP_034853495.1 or WP_034854174.1 or WP_034854243.1 or WP_034857486.1

9. 3-oxoacyl-[acyl-carrier-protein] reductase (n-C8:0), EC 2.3.1.86
   3-Oxooctanoyl-[acyl-carrier protein] + H+ + NADPH <-> (R)-3-Hydroxyoctanoyl-[acyl-carrier protein] + NADP+  (cytosol)
   Genes: WP_034852728.1 or WP_034852771.1 or WP_034853112.1 or WP_034854244.1 or WP_034855358.1

10. 3-hydroxyacyl-[acyl-carrier-protein] dehydratase (n-C8:0), EC 4.2.1.59
   (R)-3-Hydroxyoctanoyl-[acyl-carrier protein] -> H2O + Trans-Oct-2-enoyl-[acyl-carrier protein]  (cytosol)
   Genes: WP_034850612.1 or WP_034853496.1 or WP_034854654.1

11. Enoyl-[acyl-carrier-protein] reductase (NADH) (n-C8:0), EC 2.3.1.-
   H+ + NADH + Trans-Oct-2-enoyl-[acyl-carrier protein] -> NAD+ + Octanoyl-ACP (n-C8:0ACP)  (cytosol)
   Genes: WP_034852225.1 or WP_034853494.1

12. 3-oxoacyl-[acyl-carrier-protein] synthase (n-C10:0), EC 2.3.1.86
   H+ + Malonyl-[acyl-carrier protein] + Octanoyl-ACP (n-C8:0ACP) -> 3-Oxodecanoyl-[acyl-carrier protein] + Acyl carrier protein + CO2  (cytosol)
   Genes: WP_034853495.1 or WP_034854174.1 or WP_034854243.1 or WP_034857486.1

13. 3-oxoacyl-[acyl-carrier-protein] reductase (n-C10:0), EC 2.3.1.86
   3-Oxodecanoyl-[acyl-carrier protein] + H+ + NADPH <-> (R)-3-Hydroxydecanoyl-[acyl-carrier protein] + NADP+  (cytosol)
   Genes: WP_034852728.1 or WP_034852771.1 or WP_034853112.1 or WP_034854244.1 or WP_034855358.1

14. 3-hydroxyacyl-[acyl-carrier-protein] dehydratase (n-C10:0), EC 4.2.1.59
   (R)-3-Hydroxydecanoyl-[acyl-carrier protein] -> H2O + Trans-Dec-2-enoyl-[acyl-carrier protein]  (cytosol)
   Genes: WP_034850612.1 or WP_034853496.1 or WP_034854654.1

15. Enoyl-[acyl-carrier-protein] reductase (NADH) (n-C10:0), EC 2.3.1.-
   H+ + NADH + Trans-Dec-2-enoyl-[acyl-carrier protein] -> Decanoyl-ACP (n-C10:0ACP) + NAD+  (cytosol)
   Genes: WP_034852225.1 or WP_034853494.1

16. 3-oxoacyl-[acyl-carrier-protein] synthase (n-C12:0), EC 2.3.1.86
   Decanoyl-ACP (n-C10:0ACP) + H+ + Malonyl-[acyl-carrier protein] -> 3-Oxododecanoyl-[acyl-carrier protein] + Acyl carrier protein + CO2  (cytosol)
   Genes: WP_034853495.1 or WP_034854174.1 or WP_034854243.1 or WP_034857486.1

17. 3-oxoacyl-[acyl-carrier-protein] reductase (n-C12:0), EC 2.3.1.86
   3-Oxododecanoyl-[acyl-carrier protein] + H+ + NADPH <-> (R)-3-Hydroxydodecanoyl-[acyl-carrier protein] + NADP+  (cytosol)
   Genes: WP_034852728.1 or WP_034852771.1 or WP_034853112.1 or WP_034854244.1 or WP_034855358.1

18. 3-hydroxyacyl-[acyl-carrier-protein] dehydratase (n-C12:0), EC 4.2.1.59
   (R)-3-Hydroxydodecanoyl-[acyl-carrier protein] -> H2O + Trans-Dodec-2-enoyl-[acyl-carrier protein]  (cytosol)
   Genes: WP_034850612.1 or WP_034853496.1 or WP_034854654.1

19. Enoyl-[acyl-carrier-protein] reductase (NADH) (n-C12:0), EC 2.3.1.-
   H+ + NADH + Trans-Dodec-2-enoyl-[acyl-carrier protein] -> Dodecanoyl-ACP (n-C12:0ACP) + NAD+  (cytosol)
   Genes: WP_034852225.1 or WP_034853494.1

20. 3-oxoacyl-[acyl-carrier-protein] synthase (n-C14:0), EC 2.3.1.86
   Dodecanoyl-ACP (n-C12:0ACP) + H+ + Malonyl-[acyl-carrier protein] -> 3-Oxotetradecanoyl-[acyl-carrier protein] + Acyl carrier protein + CO2  (cytosol)
   Genes: WP_034853495.1 or WP_034854174.1 or WP_034854243.1 or WP_034857486.1

21. 3-oxoacyl-[acyl-carrier-protein] reductase (n-C14:0), EC 2.3.1.86
   3-Oxotetradecanoyl-[acyl-carrier protein] + H+ + NADPH <-> (R)-3-Hydroxytetradecanoyl-[acyl-carrier protein] + NADP+  (cytosol)
   Genes: WP_034852728.1 or WP_034852771.1 or WP_034853112.1 or WP_034854244.1 or WP_034855358.1

22. 3-hydroxyacyl-[acyl-carrier-protein] dehydratase (n-C14:0), EC 4.2.1.59
   (R)-3-Hydroxytetradecanoyl-[acyl-carrier protein] -> H2O + Trans-Tetradec-2-enoyl-[acyl-carrier protein]  (cytosol)
   Genes: WP_034850612.1 or WP_034853496.1 or WP_034854654.1

23. Enoyl-[acyl-carrier-protein] reductase (NADH) (n-C14:0), EC 2.3.1.-
   H+ + NADH + Trans-Tetradec-2-enoyl-[acyl-carrier protein] -> Myristoyl-ACP (n-C14:0ACP) + NAD+  (cytosol)
   Genes: WP_034852225.1 or WP_034853494.1

24. 3-oxoacyl-[acyl-carrier-protein] synthase (n-C16:0), EC 2.3.1.86
   H+ + Malonyl-[acyl-carrier protein] + Myristoyl-ACP (n-C14:0ACP) -> 3-Oxohexadecanoyl-[acyl-carrier protein] + Acyl carrier protein + CO2  (cytosol)
   Genes: WP_034853495.1 or WP_034854174.1 or WP_034854243.1 or WP_034857486.1

25. 3-oxoacyl-[acyl-carrier-protein] reductase (n-C16:0), EC 2.3.1.86
   3-Oxohexadecanoyl-[acyl-carrier protein] + H+ + NADPH <-> R-3-hydroxypalmitoyl-[acyl-carrier protein] + NADP+  (cytosol)
   Genes: WP_034852728.1 or WP_034852771.1 or WP_034853112.1 or WP_034854244.1 or WP_034855358.1

26. 3-hydroxyacyl-[acyl-carrier-protein] dehydratase (n-C16:0), EC 4.2.1.59
   R-3-hydroxypalmitoyl-[acyl-carrier protein] -> H2O + Trans-Hexadec-2-enoyl-[acyl-carrier protein]  (cytosol)
   Genes: WP_034850612.1 or WP_034853496.1 or WP_034854654.1

27. Enoyl-[acyl-carrier-protein] reductase (NADH) (n-C16:0), EC 1.3.1.9
   H+ + NADH + Trans-Hexadec-2-enoyl-[acyl-carrier protein] -> NAD+ + Palmitoyl-ACP (n-C16:0ACP)  (cytosol)
   Genes: WP_034852225.1 or WP_034853494.1

28. 3-oxoacyl-[acyl-carrier-protein] synthase (n-C18:0), EC 2.3.1.41
   H+ + Malonyl-[acyl-carrier protein] + Palmitoyl-ACP (n-C16:0ACP) -> 3-Oxooctadecanoyl-[acyl-carrier protein] + Acyl carrier protein + CO2  (cytosol)
   Genes: WP_034853495.1 or WP_034854174.1 or WP_034854243.1 or WP_034857486.1

29. 3-oxoacyl-[acyl-carrier-protein] reductase (n-C18:0), EC 1.1.1.100
   3-Oxooctadecanoyl-[acyl-carrier protein] + H+ + NADPH <-> (R)-3-Hydroxyoctadecanoyl-[acyl-carrier protein] + NADP+  (cytosol)
   Genes: WP_034852728.1 or WP_034852771.1 or WP_034853112.1 or WP_034854244.1 or WP_034855358.1

30. 3-hydroxyacyl-[acyl-carrier-protein] dehydratase (n-C18:0), EC 4.2.1.61
   (R)-3-Hydroxyoctadecanoyl-[acyl-carrier protein] -> H2O + Trans-octadec-2-enoyl-[acyl-carrier protein]  (cytosol)
   Genes: WP_034850612.1 or WP_034853496.1 or WP_034854654.1

31. Enoyl-[acyl-carrier-protein] reductase (NADH) (n-C18:0), EC 1.3.1.9
   H+ + NADH + Trans-octadec-2-enoyl-[acyl-carrier protein] -> NAD+ + Octadecanoyl-ACP (n-C18:0ACP)  (cytosol)
   Genes: WP_034852225.1 or WP_034853494.1

32. Enoyl-[acyl-carrier-protein] reductase (NADPH) (n-C18:0), EC 1.3.1.10
   H+ + NADPH + Trans-octadec-2-enoyl-[acyl-carrier protein] -> NADP+ + Octadecanoyl-ACP (n-C18:0ACP)  (cytosol)
   Genes: WP_034852225.1 or WP_034853494.1

33. Acyl-[acyl-carrier-protein] synthetase  (n-C14:1), EC 6.2.1.20
   Acyl carrier protein + ATP + Tetradecenoate (n-C14:1) -> AMP + Diphosphate + Cis-tetradec-7-enoyl-[acyl-carrier protein] (n-C14:1)  (cytosol)

34. 3-oxoacyl-[acyl-carrier-protein] synthase (n-C16:1), EC 2.3.1.41
   H+ + Malonyl-[acyl-carrier protein] + Cis-tetradec-7-enoyl-[acyl-carrier protein] (n-C14:1) -> 3-oxo-cis-palm-9-eoyl-[acyl-carrier protein] + Acyl carrier protein + CO2  (cytosol)
   Genes: WP_034853495.1 or WP_034854174.1 or WP_034854243.1

35. 3-oxoacyl-[acyl-carrier-protein] reductase (n-C16:1), EC 1.1.1.100
   3-oxo-cis-palm-9-eoyl-[acyl-carrier protein] + H+ + NADPH -> (R)-3-hydroxy-cis-palm-9-eoyl-[acyl-carrier protein] + NADP+  (cytosol)
   Genes: WP_034852728.1 or WP_034852771.1 or WP_034853112.1 or WP_034854244.1 or WP_034855358.1

36. 3-hydroxyacyl-[acyl-carrier-protein] dehydratase (n-C16:1), EC 4.2.1.61
   (R)-3-hydroxy-cis-palm-9-eoyl-[acyl-carrier protein] -> H2O + Trans-3-cis-9-palmitoleoyl-[acyl-carrier protein]  (cytosol)
   Genes: WP_034850612.1 or WP_034853496.1 or WP_034854654.1

37. Enoyl-[acyl-carrier-protein] reductase (NADH) (n-C16:1), EC 1.3.1.9
   H+ + NADH + Trans-3-cis-9-palmitoleoyl-[acyl-carrier protein] -> Cis-hexadec-9-enoyl-[acyl-carrier protein] (n-C16:1) + NAD+  (cytosol)
   Genes: WP_034852225.1 or WP_034853494.1

38. 3-oxoacyl-[acyl-carrier-protein] synthase (n-C18:1), EC 2.3.1.179
   H+ + Cis-hexadec-9-enoyl-[acyl-carrier protein] (n-C16:1) + Malonyl-[acyl-carrier protein] -> 3-oxo-cis-vacc-11-enoyl-[acyl-carrier protein] + Acyl carrier protein + CO2  (cytosol)
   Genes: WP_034853495.1 or WP_034854174.1 or WP_034854243.1 or WP_034857486.1

39. 3-oxoacyl-[acyl-carrier-protein] reductase (n-C18:1), EC 1.1.1.100
   3-oxo-cis-vacc-11-enoyl-[acyl-carrier protein] + H+ + NADPH -> (R)-3-hydroxy-cis-vacc-11-enoyl-[acyl-carrier protein] + NADP+  (cytosol)
   Genes: WP_034852728.1 or WP_034852771.1 or WP_034853112.1 or WP_034854244.1 or WP_034855358.1

40. 3-hydroxyacyl-[acyl-carrier-protein] dehydratase (n-C18:1), EC 4.2.1.61
   (R)-3-hydroxy-cis-vacc-11-enoyl-[acyl-carrier protein] -> H2O + Trans-3-cis-11-vacceoyl-[acyl-carrier protein]  (cytosol)
   Genes: WP_034850612.1 or WP_034853496.1 or WP_034854654.1

41. Enoyl-[acyl-carrier-protein] reductase (NADH) (n-C18:1), EC 1.3.1.9
   H+ + NADH + Trans-3-cis-11-vacceoyl-[acyl-carrier protein] -> NAD+ + Cis-octadec-11-enoyl-[acyl-carrier protein] (n-C18:1)  (cytosol)
   Genes: WP_034852225.1 or WP_034853494.1

42. Enoyl-[acyl-carrier-protein] reductase (NADPH) (n-C18:1), EC 1.3.1.10
   H+ + NADPH + Trans-3-cis-11-vacceoyl-[acyl-carrier protein] -> NADP+ + Cis-octadec-11-enoyl-[acyl-carrier protein] (n-C18:1)  (cytosol)
   Genes: WP_034852225.1 or WP_034853494.1

43. Acyl-[acyl-carrier-protein] synthetase  (n-C12:0), EC 6.2.1.
   Acyl carrier protein + ATP + Dodecanoate (n-C12:0) -> AMP + Dodecanoyl-ACP (n-C12:0ACP) + Diphosphate  (cytosol)

44. Acyl-[acyl-carrier-protein] synthetase  (n-C8:0), EC 6.2.1.
   Acyl carrier protein + ATP + Octanoate (n-C8:0) -> AMP + Octanoyl-ACP (n-C8:0ACP) + Diphosphate  (cytosol)

45. Enoyl-[acyl-carrier-protein] reductase (NADPH) (n-C16:1), EC 1.3.1.10
   H+ + NADPH + Trans-3-cis-9-palmitoleoyl-[acyl-carrier protein] -> Cis-hexadec-9-enoyl-[acyl-carrier protein] (n-C16:1) + NADP+  (cytosol)
   Genes: WP_034852225.1 or WP_034853494.1

46. Enoyl-[acyl-carrier-protein] reductase (NADPH) (n-C16:0), EC 1.3.1.10
   H+ + NADPH + Trans-Hexadec-2-enoyl-[acyl-carrier protein] -> NADP+ + Palmitoyl-ACP (n-C16:0ACP)  (cytosol)
   Genes: WP_034852225.1 or WP_034853494.1

47. Enoyl-[acyl-carrier-protein] reductase (NADPH) (n-C14:0), EC 2.3.1.86
   H+ + NADPH + Trans-Tetradec-2-enoyl-[acyl-carrier protein] -> Myristoyl-ACP (n-C14:0ACP) + NADP+  (cytosol)
   Genes: WP_034852225.1 or WP_034853494.1

48. Enoyl-[acyl-carrier-protein] reductase (NADPH) (n-C12:0), EC 2.3.1.86
   H+ + NADPH + Trans-Dodec-2-enoyl-[acyl-carrier protein] -> Dodecanoyl-ACP (n-C12:0ACP) + NADP+  (cytosol)
   Genes: WP_034852225.1 or WP_034853494.1

49. Enoyl-[acyl-carrier-protein] reductase (NADPH) (n-C10:0), EC 2.3.1.86
   H+ + NADPH + Trans-Dec-2-enoyl-[acyl-carrier protein] -> Decanoyl-ACP (n-C10:0ACP) + NADP+  (cytosol)
   Genes: WP_034852225.1 or WP_034853494.1

50. Trans-2-decenoyl-ACP isomerase
   Trans-Dec-2-enoyl-[acyl-carrier protein] <-> Cis-dec-3-enoyl-[acyl-carrier protein] (n-C10:1)  (cytosol)
   Genes: WP_034853496.1 or WP_034854654.1

51. 3-oxoacyl-[acyl-carrier-protein] synthase (n-C12:1), EC 2.3.1.41
   Cis-dec-3-enoyl-[acyl-carrier protein] (n-C10:1) + H+ + Malonyl-[acyl-carrier protein] -> 3-oxo-cis-dodec-5-enoyl-[acyl-carrier protein] + Acyl carrier protein + CO2  (cytosol)
   Genes: WP_034853495.1 or WP_034854174.1 or WP_034854243.1

52. 3-oxoacyl-[acyl-carrier-protein] reductase (n-C12:1), EC 1.1.1.100
   3-oxo-cis-dodec-5-enoyl-[acyl-carrier protein] + H+ + NADPH -> (R)-3-hydroxy-cis-dodec-5-enoyl-[acyl-carrier protein] + NADP+  (cytosol)
   Genes: WP_034852728.1 or WP_034852771.1 or WP_034853112.1 or WP_034854244.1 or WP_034855358.1

53. 3-hydroxyacyl-[acyl-carrier-protein] dehydratase (n-C12:1), EC 4.2.1.61
   (R)-3-hydroxy-cis-dodec-5-enoyl-[acyl-carrier protein] -> H2O + Trans-3-cis-5-dodecenoyl-[acyl-carrier protein]  (cytosol)
   Genes: WP_034850612.1 or WP_034853496.1 or WP_034854654.1

54. Enoyl-[acyl-carrier-protein] reductase (NADH) (n-C12:1), EC 1.3.1.9
   H+ + NADH + Trans-3-cis-5-dodecenoyl-[acyl-carrier protein] -> Cis-dodec-5-enoyl-[acyl-carrier protein] (n-C12:1) + NAD+  (cytosol)
   Genes: WP_034852225.1 or WP_034853494.1

55. 3-oxoacyl-[acyl-carrier-protein] synthase (n-C14:1), EC 2.3.1.41
   Cis-dodec-5-enoyl-[acyl-carrier protein] (n-C12:1) + H+ + Malonyl-[acyl-carrier protein] -> 3-oxo-cis-myristol-7-eoyl-[acyl-carrier protein] + Acyl carrier protein + CO2  (cytosol)
   Genes: WP_034853495.1 or WP_034854174.1 or WP_034854243.1

56. 3-oxoacyl-[acyl-carrier-protein] reductase (n-C14:1), EC 1.1.1.100
   3-oxo-cis-myristol-7-eoyl-[acyl-carrier protein] + H+ + NADPH -> (R)-3-hydroxy-cis-myristol-7-eoyl-[acyl-carrier protein] + NADP+  (cytosol)
   Genes: WP_034852728.1 or WP_034852771.1 or WP_034853112.1 or WP_034854244.1 or WP_034855358.1

57. 3-hydroxyacyl-[acyl-carrier-protein] dehydratase (n-C14:1), EC 4.2.1.61
   (R)-3-hydroxy-cis-myristol-7-eoyl-[acyl-carrier protein] -> H2O + Trans-3-cis-7-myristoleoyl-[acyl-carrier protein]  (cytosol)
   Genes: WP_034850612.1 or WP_034853496.1 or WP_034854654.1

58. Enoyl-[acyl-carrier-protein] reductase (NADH) (n-C14:1), EC 1.3.1.9
   H+ + NADH + Trans-3-cis-7-myristoleoyl-[acyl-carrier protein] -> NAD+ + Cis-tetradec-7-enoyl-[acyl-carrier protein] (n-C14:1)  (cytosol)
   Genes: WP_034852225.1 or WP_034853494.1

59. Enoyl-[acyl-carrier-protein] reductase (NADPH) (n-C14:1), EC 1.3.1.10
   H+ + NADPH + Trans-3-cis-7-myristoleoyl-[acyl-carrier protein] -> NADP+ + Cis-tetradec-7-enoyl-[acyl-carrier protein] (n-C14:1)  (cytosol)
   Genes: WP_034852225.1 or WP_034853494.1

60. Enoyl-[acyl-carrier-protein] reductase (NADPH) (n-C12:1), EC 1.3.1.10
   H+ + NADPH + Trans-3-cis-5-dodecenoyl-[acyl-carrier protein] -> Cis-dodec-5-enoyl-[acyl-carrier protein] (n-C12:1) + NADP+  (cytosol)
   Genes: WP_034852225.1 or WP_034853494.1

61. Enoyl-[acyl-carrier-protein] reductase (NADPH) (n-C8:0), EC 2.3.1.86
   H+ + NADPH + Trans-Oct-2-enoyl-[acyl-carrier protein] -> NADP+ + Octanoyl-ACP (n-C8:0ACP)  (cytosol)
   Genes: WP_034852225.1 or WP_034853494.1

62. Enoyl-[acyl-carrier-protein] reductase (NADPH) (n-C6:0), EC 2.3.1.86
   H+ + NADPH + Trans-Hex-2-enoyl-[acyl-carrier protein] -> Hexanoyl-ACP (n-C6:0ACP) + NADP+  (cytosol)
   Genes: WP_034852225.1 or WP_034853494.1

63. Enoyl-[acyl-carrier-protein] reductase (NADPH) (n-C4:0), EC 2.3.1.86
   But-2-enoyl-[acyl-carrier protein] + H+ + NADPH -> Butyryl-ACP (n-C4:0ACP) + NADP+  (cytosol)
   Genes: WP_034852225.1 or WP_034853494.1

64. D-alanine-D-alanine ligase (reversible), EC 6.3.2.4
   2 D-Alanine + ATP <-> ADP + D-Alanyl-D-alanine + H+ + Phosphate  (cytosol)
   Genes: WP_034851150.1

65. UDP-N-acetylmuramoyl-L-alanyl-D-glutamyl-meso-2,6-diaminopimeloyl-D-alanyl-D-alanine synthetase, EC 6.3.2.10
   D-Alanyl-D-alanine + ATP + UDP-N-acetylmuramoyl-L-alanyl-D-gamma-glutamyl-meso-2,6-diaminopimelate -> ADP + H+ + Phosphate + UDP-N-acetylmuramoyl-L-alanyl-D-glutamyl-meso-2,6-diaminopimeloyl-D-alanyl-D-alanine  (cytosol)
   Genes: WP_034851215.1

66. Phospho-N-acetylmuramoyl-pentapeptide-transferase (meso-2,6-diaminopimelate), EC 2.7.8.13
   Undecaprenyl phosphate + UDP-N-acetylmuramoyl-L-alanyl-D-glutamyl-meso-2,6-diaminopimeloyl-D-alanyl-D-alanine -> Undecaprenyl-diphospho-N-acetylmuramoyl-L-alanyl-D-glutamyl-meso-2,6-diaminopimeloyl-D-alanyl-D-alanine + UMP  (cytosol)
   Genes: WP_034851213.1

67. UDP-N-acetylglucosamine-N-acetylmuramyl-(pentapeptide)pyrophosphoryl-undecaprenol N-acetylglucosamine transferase, EC 2.4.1.227
   UDP-N-acetyl-D-glucosamine + Undecaprenyl-diphospho-N-acetylmuramoyl-L-alanyl-D-glutamyl-meso-2,6-diaminopimeloyl-D-alanyl-D-alanine -> H+ + Undecaprenyl-diphospho-N-acetylmuramoyl-(N-acetylglucosamine)-L-ala-D-glu-meso-2,6-diaminopimeloyl-D-ala-D-ala + UDP  (cytosol)
   Genes: WP_034851155.1

68. Ethanolamine ammonia-lyase, EC 4.3.1.7
   Ethanolamine -> Acetaldehyde + Ammonium  (cytosol)

69. Fatty-acid-CoA ligase (decanoate transport via vectoral Co-A coupling)
   ATP [cytosol] + CoA [cytosol] + Decanoate (n-C10:0) [periplasm] + H+ [periplasm] -> AMP [cytosol] + Decanoyl-CoA (n-C10:0CoA) [cytosol] + H+ [cytosol] + Diphosphate [cytosol]
   Genes: WP_034857331.1 or WP_050979968.1

70. Fatty-acid-CoA thioesterase (decanoate), EC 3.1.2.2
   Decanoyl-CoA (n-C10:0CoA) + H2O -> CoA + Decanoate (n-C10:0) + H+  (cytosol)
   Genes: WP_034852962.1

71. Fatty-acid-CoA ligase (dodecanoate transport via vectoral Co-A coupling)
   ATP [cytosol] + CoA [cytosol] + Dodecanoate (n-C12:0) [periplasm] + H+ [periplasm] -> AMP [cytosol] + Dodecanoyl-CoA (n-C12:0CoA) [cytosol] + H+ [cytosol] + Diphosphate [cytosol]
   Genes: WP_034857331.1 or WP_050979968.1

72. Fatty-acid-CoA thioesterase (dodecanoate), EC 3.1.2.2
   Dodecanoyl-CoA (n-C12:0CoA) + H2O -> CoA + Dodecanoate (n-C12:0) + H+  (cytosol)
   Genes: WP_034852962.1

73. Fatty-acid-CoA ligase (tetradecanoate transport via vectoral Co-A coupling)
   ATP [cytosol] + CoA [cytosol] + H+ [periplasm] + Tetradecanoate (n-C14:0) [periplasm] -> AMP [cytosol] + H+ [cytosol] + Diphosphate [cytosol] + Tetradecanoyl-CoA (n-C14:0CoA) [cytosol]
   Genes: WP_034857331.1 or WP_050979968.1

74. Fatty-acid-CoA thioesterase (tetradecanoate), EC 3.1.2.2
   H2O + Tetradecanoyl-CoA (n-C14:0CoA) -> CoA + H+ + Tetradecanoate (n-C14:0)  (cytosol)
   Genes: WP_034852962.1 or WP_085938985.1

75. Fatty-acid-CoA ligase (tetradecenoate transport via vectoral Co-A coupling)
   ATP [cytosol] + CoA [cytosol] + H+ [periplasm] + Tetradecenoate (n-C14:1) [periplasm] -> AMP [cytosol] + H+ [cytosol] + Diphosphate [cytosol] + Tetradecenoyl-CoA (n-C14:1CoA) [cytosol]
   Genes: WP_050979968.1

76. Fatty-acid-CoA thioesterase (tetradecenoate)
   H2O + Tetradecenoyl-CoA (n-C14:1CoA) -> CoA + H+ + Tetradecenoate (n-C14:1)  (cytosol)
   Genes: WP_034852962.1

77. Fatty-acid-CoA ligase (hexadecanoate transport via vectoral Co-A coupling)
   ATP [cytosol] + CoA [cytosol] + H+ [periplasm] + Hexadecanoate (n-C16:0) [periplasm] -> AMP [cytosol] + H+ [cytosol] + Palmitoyl-CoA (n-C16:0CoA) [cytosol] + Diphosphate [cytosol]
   Genes: WP_034857331.1 or WP_050979968.1

78. Fatty-acid-CoA thioesterase (hexadecanoate), EC 3.1.2.22
   H2O + Palmitoyl-CoA (n-C16:0CoA) -> CoA + H+ + Hexadecanoate (n-C16:0)  (cytosol)
   Genes: WP_034852962.1 or WP_085938985.1

79. Fatty-acid-CoA ligase (hexadecenoate transport via vectoral Co-A coupling)
   ATP [cytosol] + CoA [cytosol] + H+ [periplasm] + Hexadecenoate (n-C16:1) [periplasm] -> AMP [cytosol] + H+ [cytosol] + Hexadecenoyl-CoA (n-C16:1CoA) [cytosol] + Diphosphate [cytosol]
   Genes: WP_050979968.1

80. Fatty-acid-CoA thioesterase (hexadecenoate)
   H2O + Hexadecenoyl-CoA (n-C16:1CoA) -> CoA + H+ + Hexadecenoate (n-C16:1)  (cytosol)
   Genes: WP_034852962.1 or WP_085938985.1

81. Fatty-acid-CoA ligase (octadecanoate transport via vectoral Co-A coupling)
   ATP [cytosol] + CoA [cytosol] + H+ [periplasm] + Octadecanoate (n-C18:0) [periplasm] -> AMP [cytosol] + H+ [cytosol] + Diphosphate [cytosol] + Stearoyl-CoA (n-C18:0CoA) [cytosol]
   Genes: WP_050979968.1

82. Fatty-acid-CoA thioesterase (octadecanoate), EC 3.1.2.2
   H2O + Stearoyl-CoA (n-C18:0CoA) -> CoA + H+ + Octadecanoate (n-C18:0)  (cytosol)
   Genes: WP_034852962.1

83. Fatty-acid-CoA ligase (octadecenoate transport via vectoral Co-A coupling)
   ATP [cytosol] + CoA [cytosol] + H+ [periplasm] + Octadecenoate (n-C18:1) [periplasm] -> AMP [cytosol] + H+ [cytosol] + Octadecenoyl-CoA (n-C18:1CoA) [cytosol] + Diphosphate [cytosol]
   Genes: WP_050979968.1

84. Fatty-acid-CoA thioesterase (octadecenoate)
   H2O + Octadecenoyl-CoA (n-C18:1CoA) -> CoA + H+ + Octadecenoate (n-C18:1)  (cytosol)
   Genes: WP_034852962.1

85. Fatty-acid-CoA ligase (hexanoate transport via vectoral Co-A coupling)
   ATP [cytosol] + CoA [cytosol] + H+ [periplasm] + Hexanoate (n-C6:0) [periplasm] -> AMP [cytosol] + H+ [cytosol] + Hexanoyl-CoA (n-C6:0CoA) [cytosol] + Diphosphate [cytosol]
   Genes: WP_034857331.1 or WP_050979968.1

86. Fatty-acid-CoA thioesterase (hexanoate)
   H2O + Hexanoyl-CoA (n-C6:0CoA) -> CoA + H+ + Hexanoate (n-C6:0)  (cytosol)
   Genes: WP_034852962.1

87. Fatty-acid-CoA ligase (octanoate transport via vectoral Co-A coupling)
   ATP [cytosol] + CoA [cytosol] + H+ [periplasm] + Octanoate (n-C8:0) [periplasm] -> AMP [cytosol] + H+ [cytosol] + Octanoyl-CoA (n-C8:0CoA) [cytosol] + Diphosphate [cytosol]
   Genes: WP_034857331.1 or WP_050979968.1

88. Fatty-acid-CoA thioesterase (octanoate)
   H2O + Octanoyl-CoA (n-C8:0CoA) -> CoA + H+ + Octanoate (n-C8:0)  (cytosol)
   Genes: WP_034852962.1

89. Glucosamine-1-phosphate N-acetyltransferase, EC 2.3.1.157
   Acetyl-CoA + D-Glucosamine 1-phosphate -> N-Acetyl-D-glucosamine 1-phosphate + CoA + H+  (cytosol)
   Genes: WP_034857412.1

90. UDP-N-acetylglucosamine diphosphorylase, EC 2.7.7.23
   N-Acetyl-D-glucosamine 1-phosphate + H+ + UTP -> Diphosphate + UDP-N-acetyl-D-glucosamine  (cytosol)
   Genes: WP_034857412.1

91. UDP-N-acetylglucosamine 1-carboxyvinyltransferase, EC 2.5.1.7
   Phosphoenolpyruvate + UDP-N-acetyl-D-glucosamine -> Phosphate + UDP-N-acetyl-3-O-(1-carboxyvinyl)-D-glucosamine  (cytosol)
   Genes: WP_034851711.1

92. UDP-N-acetylenolpyruvoylglucosamine reductase, EC 1.3.1.98
   H+ + NADPH + UDP-N-acetyl-3-O-(1-carboxyvinyl)-D-glucosamine -> NADP+ + UDP-N-acetylmuramate  (cytosol)
   Genes: WP_034851151.1

93. UDP-N-acetylmuramoyl-L-alanine synthetase, EC 6.3.2.8
   L-Alanine + ATP + UDP-N-acetylmuramate -> ADP + H+ + Phosphate + UDP-N-acetylmuramoyl-L-alanine  (cytosol)
   Genes: WP_034851153.1

94. UDP-N-acetylmuramoyl-L-alanyl-D-glutamate synthetase, EC 6.3.2.9
   ATP + D-Glutamate + UDP-N-acetylmuramoyl-L-alanine -> ADP + H+ + Phosphate + UDP-N-acetylmuramoyl-L-alanyl-D-glutamate  (cytosol)
   Genes: WP_034851206.1

95. UDP-N-acetylmuramoyl-L-alanyl-D-glutamyl-meso-2,6-diaminopimelate synthetase, EC 6.3.2.13
   Meso-2,6-Diaminoheptanedioate + ATP + UDP-N-acetylmuramoyl-L-alanyl-D-glutamate -> ADP + H+ + Phosphate + UDP-N-acetylmuramoyl-L-alanyl-D-gamma-glutamyl-meso-2,6-diaminopimelate  (cytosol)
   Genes: WP_034851217.1

96. Alpha-D-glucose cytidylyltransferase, EC 2.7.7.33
   CTP + D-Glucose 1-phosphate + H+ <-> Diphosphate + CDP-glucose  (cytosol)
   Genes: WP_034850928.1

97. CDP glucose 4 6 dehydratase, EC 4.2.1.45
   CDP-glucose -> H2O + CDP-4-dehydro-6-deoxy-D-glucose  (cytosol)

98. CDP 4 dehydro 6 deoxyglucose reductase
   H+ + NADH + CDP-4-dehydro-6-deoxy-D-glucose -> H2O + NAD+ + CDP-4-dehydro-3-6-dideoxy-D-glucose  (cytosol)

99. CDP abequose synthase
   H+ + NADH + CDP-4-dehydro-3-6-dideoxy-D-glucose -> NAD+ + CDP-abequose  (cytosol)

100. Glucose-1-phosphate thymidylyltransferase, EC 2.7.7.24
   DTTP + D-Glucose 1-phosphate + H+ -> DTDPglucose + Diphosphate  (cytosol)
   Genes: WP_034850928.1 or WP_034859123.1

101. DTDPglucose 4,6-dehydratase, EC 4.2.1.46
   DTDPglucose -> DTDP-4-dehydro-6-deoxy-D-glucose + H2O  (cytosol)
   Genes: WP_034853698.1 or WP_034857777.1 or WP_034859128.1 or WP_085938959.1

102. DTDP-4-dehydrorhamnose 3,5-epimerase, EC 5.1.3.13
   DTDP-4-dehydro-6-deoxy-D-glucose -> DTDP-4-dehydro-6-deoxy-L-mannose  (cytosol)
   Genes: WP_034850770.1 or WP_034859126.1

103. DTDP-4-dehydrorhamnose reductase, EC 1.1.1.133
   DTDP-4-dehydro-6-deoxy-L-mannose + H+ + NADPH -> DTDP-L-rhamnose + NADP+  (cytosol)
   Genes: WP_034859130.1

104. UTP-glucose-1-phosphate uridylyltransferase (irreversible), EC 2.7.7.9
   D-Glucose 1-phosphate + H+ + UTP -> Diphosphate + UDPglucose  (cytosol)
   Genes: WP_034855005.1 or WP_034857019.1

105. UDPglucose 6-dehydrogenase, EC 1.1.1.22
   H2O + 2 NAD+ + UDPglucose -> 3 H+ + 2 NADH + UDP-D-glucuronate  (cytosol)
   Genes: WP_034854298.1 or WP_085939085.1

106. Glutamine-fructose-6-phosphate transaminase, EC 2.6.1.16
   D-Fructose 6-phosphate + L-Glutamine -> D-Glucosamine 6-phosphate + L-Glutamate  (cytosol)
   Genes: WP_034853465.1 or WP_034857411.1

107. Phosphoglucosamine mutase, EC 5.4.2.10
   D-Glucosamine 1-phosphate <-> D-Glucosamine 6-phosphate  (cytosol)
   Genes: WP_034855167.1 or WP_034858144.1 or WP_034859288.1

108. Glutamate racemase, EC 5.1.1.3
   D-Glutamate <-> L-Glutamate  (cytosol)
   Genes: WP_050980015.1

109. Murein D,D-carboxypeptidase (murein5px4p) (periplasm), EC 3.4.16.4
   H2O + Two disacharide linked murein units, pentapeptide crosslinked tetrapeptide (A2pm->D-ala) (middle of chain) -> D-Alanine + Two disacharide linked murein units, tetrapeptide corsslinked tetrapeptide (A2pm->D-ala) (middle of chain)  (extracellular space)
   Genes: WP_034854748.1

110. Murein D,D-carboxypeptidase (murein5px4px4p) (periplasm), EC 3.4.16.4
   H2O + Three disacharide linked murein units (pentapeptide crosslinked tetrapeptide (A2pm->D-ala) tetrapeptide corsslinked tetrapeptide (A2pm->D-ala)) (middle of chain) -> D-Alanine + Three disacharide linked murein units (tetrapeptide crosslinked tetrapeptide (A2pm->D-ala) & tetrapeptide corsslinked tetrapeptide (A2pm->D-ala)) (middle of chain)  (extracellular space)
   Genes: WP_034854748.1

111. Murein D,D-carboxypeptidase (murein5p5p) (periplasm), EC 3.4.16.4
   H2O + Two linked disacharide pentapeptide murein units (uncrosslinked, middle of chain) -> D-Alanine + Two linked disacharide pentapeptide and tetrapeptide murein units (uncrosslinked, middle of chain)  (extracellular space)
   Genes: WP_034854748.1

112. Murein D,D-carboxypeptidase (murein5p4p) (periplasm), EC 3.4.16.4
   H2O + Two linked disacharide pentapeptide and tetrapeptide murein units (uncrosslinked, middle of chain) -> D-Alanine + Two linked disacharide tetrapeptide murein units (uncrosslinked, middle of chain)  (extracellular space)
   Genes: WP_034854748.1

113. Murein D,D-carboxypeptidase (murein5p3p) (periplasm), EC 3.4.16.4
   H2O + Two linked disacharide pentapeptide and tripeptide murein units (uncrosslinked, middle of chain) -> D-Alanine + Two linked disacharide tetrapeptide and tripeptide murein units (uncrosslinked, middle of chain)  (extracellular space)
   Genes: WP_034854748.1

114. Myo-inositol 1-phosphatase, EC 3.1.3.25
   H2O + 1D-myo-Inositol 1-phosphate -> Myo-Inositol + Phosphate  (cytosol)
   Genes: WP_034854994.1 or WP_034855045.1 or WP_034857719.1

115. O-antigen Acetyl-Transferase
   Acetyl-CoA + Undecaprenyl diphosphate galactose-rhamnose-mannose-abequose -> CoA + Undecaprenyl diphosphate galactose-rhamnose-mannose-abequose-acetyl  (cytosol)

116. Undecaprenyl-diphosphatase
   H2O + Undecaprenyl diphosphate -> H+ + Phosphate + Undecaprenyl phosphate  (cytosol)
   Genes: WP_034853654.1

117. GDP-mannose phyrophosphatase, EC 3.6.1.21
   GDP-D-mannose + H2O -> GMP + 2 H+ + D-Mannose 1-phosphate  (cytosol)
   Genes: WP_034854211.1

118. Mannose-1-phosphate guanylyltransferase (GDP), EC 2.7.7.22
   GDP + H+ + D-Mannose 1-phosphate -> GDP-D-mannose + Phosphate  (cytosol)
   Genes: WP_015633387.1 or WP_034858142.1

Genes: WP_034850612.1, WP_034853496.1, WP_034854654.1, WP_034852728.1, WP_034852771.1, WP_034853112.1, WP_034854244.1, WP_034855358.1, WP_034853495.1, WP_034854174.1, WP_034854243.1, WP_034857486.1, WP_034851150.1, WP_034852225.1, WP_034853494.1, WP_034852962.1, WP_085938985.1, WP_034857331.1, WP_050979968.1, WP_034857412.1, WP_034850928.1, WP_034859123.1, WP_034855005.1, WP_034857019.1, WP_034854211.1, WP_034853465.1, WP_034857411.1, WP_050980015.1, WP_015633387.1, WP_034858142.1, WP_034854748.1, WP_034854994.1, WP_034855045.1, WP_034857719.1, WP_034851213.1, WP_034855167.1, WP_034858144.1, WP_034859288.1, WP_034850770.1, WP_034859126.1, WP_034859130.1, WP_034853698.1, WP_034857777.1, WP_034859128.1, WP_085938959.1, WP_034851217.1, WP_034851711.1, WP_034851155.1, WP_034851206.1, WP_034851153.1, WP_034851151.1, WP_034853654.1, WP_034854298.1, WP_085939085.1, WP_034851215.1